Biosynthesis of amino acids in Schizosaccharomyces pombe (part 2 of 2)
Subsystem of ecModel_batch_improved (Yeast-Species-GEMs, ec_Schizosaccharomyces_pombe_GEM), a genome-scale metabolic model of Schizosaccharomyces pombe. It holds 266 reactions and 95 genes.

128. aspartate transaminase (reversible) (No1) (r_0216_REVNo1)
   4.8393e-07 prot_O42652 + pmet_r_0216_REV => 2-oxoglutarate + L-aspartate  (cytoplasm)
   Genes: AATC_SCHPO

129. argininosuccinate synthase (No1) (r_0208No1)
   ATP + L-aspartate + L-citrulline + 1.6101e-05 prot_O94354 => (N(omega)-L-arginino)succinic acid + AMP + diphosphate + H+  (cytoplasm)
   Genes: ASSY_SCHPO

130. argininosuccinate lyase (arm) (arm_r_0207)
   (N(omega)-L-arginino)succinic acid => pmet_r_0207  (cytoplasm)
   Genes: SYNC_SCHPO or ARLZ_SCHPO or ARLY_SCHPO

131. argininosuccinate lyase (No1) (r_0207No1)
   pmet_r_0207 + 0.0011614 prot_O94567 => fumarate + L-arginine  (cytoplasm)
   Genes: SYNC_SCHPO

132. argininosuccinate lyase (reversible) (arm) (arm_r_0207_REV)
   fumarate + L-arginine => pmet_r_0207_REV  (cytoplasm)
   Genes: SYNC_SCHPO or ARLZ_SCHPO or ARLY_SCHPO

133. argininosuccinate lyase (reversible) (No1) (r_0207_REVNo1)
   0.0011614 prot_O94567 + pmet_r_0207_REV => (N(omega)-L-arginino)succinic acid  (cytoplasm)
   Genes: SYNC_SCHPO

134. argininosuccinate synthase (reversible) (No1) (r_0208_REVNo1)
   (N(omega)-L-arginino)succinic acid + AMP + diphosphate + H+ + 1.6101e-05 prot_O94354 => ATP + L-aspartate + L-citrulline  (cytoplasm)
   Genes: ASSY_SCHPO

135. aspartate kinase (No1) (r_0215No1)
   ATP + L-aspartate + 1.2237e-06 prot_O60163 => 4-phospho-L-aspartate + ADP  (cytoplasm)
   Genes: AK_SCHPO

136. aspartate-semialdehyde dehydrogenase (No1) (r_0219No1)
   4-phospho-L-aspartate + H+ + NADPH + 0.0023148 prot_P78780 => L-aspartate 4-semialdehyde + NADP(+) + phosphate  (cytoplasm)
   Genes: DHAS_SCHPO

137. homoserine dehydrogenase (NADH) (No1) (r_0546No1)
   H+ + L-aspartate 4-semialdehyde + NADH + 1.2302e-05 prot_O94671 => L-homoserine + NAD  (cytoplasm)
   Genes: DHOM_SCHPO

138. homoserine kinase (No1) (r_0548No1)
   ATP + L-homoserine + 6.8083e-06 prot_O43056 => ADP + H+ + O-phospho-L-homoserine  (cytoplasm)
   Genes: KHSE_SCHPO

139. threonine synthase (No1) (r_1041No1)
   H2O + O-phospho-L-homoserine + 0.00034722 prot_Q42598 => L-threonine + phosphate  (cytoplasm)
   Genes: THRC_SCHPO

140. threonine aldolase (No1) (r_1040No1)
   L-threonine + 6.4599e-06 prot_O13940 => acetaldehyde + L-glycine  (cytoplasm)
   Genes: GLY1_SCHPO

141. homoserine dehydrogenase (NADP) (No1) (r_0547No1)
   H+ + L-aspartate 4-semialdehyde + NADPH + 1.2302e-05 prot_O94671 => L-homoserine + NADP(+)  (cytoplasm)
   Genes: DHOM_SCHPO

142. argininosuccinate lyase (reversible) (No2) (r_0207_REVNo2)
   1.1111e-07 prot_P50514 + pmet_r_0207_REV => (N(omega)-L-arginino)succinic acid  (cytoplasm)
   Genes: ARLZ_SCHPO

143. argininosuccinate lyase (reversible) (No3) (r_0207_REVNo3)
   1.1111e-07 prot_P40369 + pmet_r_0207_REV => (N(omega)-L-arginino)succinic acid  (cytoplasm)
   Genes: ARLY_SCHPO

144. arginase (No1) (r_0206No1)
   H2O + L-arginine + 5.1728e-07 prot_Q10066 => ornithine + urea  (cytoplasm)
   Genes: ARGI2_SCHPO

145. ornithine carbamoyltransferase (No1) (r_0816No1)
   carbamoyl phosphate + ornithine + 1.4854e-06 prot_P31317 => H+ + L-citrulline + phosphate  (cytoplasm)
   Genes: OTC_SCHPO

146. argininosuccinate lyase (No2) (r_0207No2)
   pmet_r_0207 + 1.1111e-07 prot_P50514 => fumarate + L-arginine  (cytoplasm)
   Genes: ARLZ_SCHPO

147. argininosuccinate lyase (No3) (r_0207No3)
   pmet_r_0207 + 1.1111e-07 prot_P40369 => fumarate + L-arginine  (cytoplasm)
   Genes: ARLY_SCHPO

148. aspartate transaminase (reversible) (No2) (r_0216_REVNo2)
   4.8393e-07 prot_O94320 + pmet_r_0216_REV => 2-oxoglutarate + L-aspartate  (cytoplasm)
   Genes: AATM_SCHPO

149. tyrosine transaminase (reversible) (No2) (r_1063_REVNo2)
   1.0823e-05 prot_Q9Y7S6 + pmet_r_1063_REV => 3-(4-hydroxyphenyl)pyruvate + L-glutamate  (cytoplasm)
   Genes: AATR3_SCHPO

150. tyrosine transaminase (reversible) (No3) (r_1063_REVNo3)
   1.0823e-05 prot_O14192 + pmet_r_1063_REV => 3-(4-hydroxyphenyl)pyruvate + L-glutamate  (cytoplasm)
   Genes: AATR1_SCHPO

151. tyrosine transaminase (No2) (r_1063No2)
   1.0823e-05 prot_Q9Y7S6 + pmet_r_1063 => 2-oxoglutarate + L-tyrosine  (cytoplasm)
   Genes: AATR3_SCHPO

152. tyrosine transaminase (No3) (r_1063No3)
   1.0823e-05 prot_O14192 + pmet_r_1063 => 2-oxoglutarate + L-tyrosine  (cytoplasm)
   Genes: AATR1_SCHPO

153. 2-aminoadipate transaminase (reversible) (No2) (r_0018_REVNo2)
   1.0823e-05 prot_O94570 + pmet_r_0018_REV => 2-oxoadipic acid + L-glutamate  (cytoplasm)
   Genes: AATR2_SCHPO

154. 2-aminoadipate transaminase (reversible) (No3) (r_0018_REVNo3)
   1.0823e-05 prot_Q9Y7S6 + pmet_r_0018_REV => 2-oxoadipic acid + L-glutamate  (cytoplasm)
   Genes: AATR3_SCHPO

155. 2-aminoadipate transaminase (reversible) (No4) (r_0018_REVNo4)
   1.0823e-05 prot_O14192 + pmet_r_0018_REV => 2-oxoadipic acid + L-glutamate  (cytoplasm)
   Genes: AATR1_SCHPO

156. tryptophan transaminase (No2) (r_1056No2)
   1.0823e-05 prot_Q9Y7S6 + pmet_r_1056 => indole-3-pyruvate + L-glutamate  (cytoplasm)
   Genes: AATR3_SCHPO

157. tryptophan transaminase (No3) (r_1056No3)
   1.0823e-05 prot_O14192 + pmet_r_1056 => indole-3-pyruvate + L-glutamate  (cytoplasm)
   Genes: AATR1_SCHPO

158. phenylalanine transaminase (reversible) (No2) (r_0851_REVNo2)
   1.0823e-05 prot_Q9Y7S6 + pmet_r_0851_REV => 2-oxoglutarate + L-phenylalanine  (cytoplasm)
   Genes: AATR3_SCHPO

159. phenylalanine transaminase (reversible) (No3) (r_0851_REVNo3)
   1.0823e-05 prot_O14192 + pmet_r_0851_REV => 2-oxoglutarate + L-phenylalanine  (cytoplasm)
   Genes: AATR1_SCHPO

160. phenylalanine transaminase (No2) (r_0851No2)
   1.0823e-05 prot_Q9Y7S6 + pmet_r_0851 => keto-phenylpyruvate + L-glutamate  (cytoplasm)
   Genes: AATR3_SCHPO

161. phenylalanine transaminase (No3) (r_0851No3)
   1.0823e-05 prot_O14192 + pmet_r_0851 => keto-phenylpyruvate + L-glutamate  (cytoplasm)
   Genes: AATR1_SCHPO

162. histidinol-phosphatase (No1) (r_0537No1)
   H2O + L-histidinol phosphate + 6.6138e-07 prot_O14059 => L-histidinol + phosphate  (cytoplasm)
   Genes: HIS9_SCHPO

163. histidinol dehydrogenase (arm) (arm_r_0536)
   H2O + L-histidinol + 2 NAD => pmet_r_0536  (cytoplasm)
   Genes: HISX_SCHPO or HIS2_SCHPO

164. histidinol dehydrogenase (No1) (r_0536No1)
   pmet_r_0536 + 7.9365e-06 prot_Q9P777 => 3 H+ + L-histidine + 2 NADH  (cytoplasm)
   Genes: HISX_SCHPO

165. histidinol dehydrogenase (No2) (r_0536No2)
   pmet_r_0536 + 2.8058e-05 prot_O59667 => 3 H+ + L-histidine + 2 NADH  (cytoplasm)
   Genes: HIS2_SCHPO

166. pyruvate carboxylase (No1) (r_0958No1)
   ATP + bicarbonate + pyruvate + 4.6296e-06 prot_Q9UUE1 => ADP + H+ + oxaloacetate + phosphate  (cytoplasm)
   Genes: PYC_SCHPO

167. Imidazole-glycerol-3-phosphate synthase (No1) (r_0563No1)
   5-[(5-phospho-1-deoxy-D-ribulos-1-ylamino)methylideneamino]-1-(5-phospho-D-ribosyl)imidazole-4-carboxamide + L-glutamine + 1.2626e-05 prot_O94303 => AICAR + D-erythro-1-(imidazol-4-yl)glycerol 3-phosphate + H+ + L-glutamate  (cytoplasm)
   Genes: HIS5_SCHPO

168. imidazoleglycerol-phosphate dehydratase (No1) (r_0564No1)
   D-erythro-1-(imidazol-4-yl)glycerol 3-phosphate + 0.00010753 prot_P40374 => 3-(imidazol-4-yl)-2-oxopropyl dihydrogen phosphate + H2O  (cytoplasm)
   Genes: HIS7_SCHPO

169. 2-aminoadipate transaminase (No2) (r_0018No2)
   pmet_r_0018 + 1.0823e-05 prot_O94570 => 2-oxoglutarate + L-2-aminoadipate  (cytoplasm)
   Genes: AATR2_SCHPO

170. 2-aminoadipate transaminase (No3) (r_0018No3)
   pmet_r_0018 + 1.0823e-05 prot_Q9Y7S6 => 2-oxoglutarate + L-2-aminoadipate  (cytoplasm)
   Genes: AATR3_SCHPO

171. 2-aminoadipate transaminase (No4) (r_0018No4)
   pmet_r_0018 + 1.0823e-05 prot_O14192 => 2-oxoglutarate + L-2-aminoadipate  (cytoplasm)
   Genes: AATR1_SCHPO

172. aspartate transaminase (No2) (r_0216No2)
   pmet_r_0216 + 8.6266e-07 prot_O94320 => L-glutamate + oxaloacetate  (cytoplasm)
   Genes: AATM_SCHPO

173. phosphoserine phosphatase (L-serine) (No1) (r_0917No1)
   3-phospho-serine + H2O + 3.4549e-07 prot_O74382 => L-serine + phosphate  (cytoplasm)
   Genes: SERB_SCHPO

174. phosphoglycerate mutase (arm) (arm_r_0893)
   3-phosphonato-D-glycerate(3-) => pmet_r_0893  (cytoplasm)
   Genes: YFFL_SCHPO or PMGY_SCHPO

175. phosphoglycerate mutase (No1) (r_0893No1)
   pmet_r_0893 + 2.5253e-05 prot_O94461 => 2-phospho-D-glyceric acid  (cytoplasm)
   Genes: YFFL_SCHPO

176. enolase (arm) (arm_r_0366)
   2-phospho-D-glyceric acid => pmet_r_0366  (cytoplasm)
   Genes: ENO12_SCHPO or ENO11_SCHPO

177. enolase (No1) (r_0366No1)
   pmet_r_0366 + 1.2077e-06 prot_Q8NKC2 => H2O + phosphoenolpyruvate  (cytoplasm)
   Genes: ENO12_SCHPO

178. 3-deoxy-D-arabino-heptulosonate 7-phosphate synthetase (arm) (arm_r_0042)
   D-erythrose 4-phosphate + H2O + phosphoenolpyruvate => pmet_r_0042  (cytoplasm)
   Genes: AROG_SCHPO or AROF_SCHPO

179. 3-deoxy-D-arabino-heptulosonate 7-phosphate synthetase (No1) (r_0042No1)
   2.3742e-05 prot_Q9UT09 + pmet_r_0042 => 7-phospho-2-dehydro-3-deoxy-D-arabino-heptonic acid + phosphate  (cytoplasm)
   Genes: AROG_SCHPO

180. 3-dehydroquinate synthase (No1) (r_0040No1)
   7-phospho-2-dehydro-3-deoxy-D-arabino-heptonic acid + 2.2222e-06 prot_Q9P7R0 => 3-dehydroquinate + phosphate  (cytoplasm)
   Genes: ARO1_SCHPO

181. 3-dehydroquinate dehydratase (No1) (r_0039No1)
   3-dehydroquinate + 2.2222e-06 prot_Q9P7R0 => 3-dehydroshikimate + H2O  (cytoplasm)
   Genes: ARO1_SCHPO

182. shikimate dehydrogenase (No1) (r_0996No1)
   3-dehydroshikimate + H+ + NADPH + 2.898e-06 prot_Q9P7R0 => NADP(+) + shikimate  (cytoplasm)
   Genes: ARO1_SCHPO

183. shikimate kinase (No1) (r_0997No1)
   ATP + shikimate + 0.00018519 prot_Q9P7R0 => 3-phosphoshikimic acid + ADP + H+  (cytoplasm)
   Genes: ARO1_SCHPO

184. 3-phosphoshikimate 1-carboxyvinyltransferase (No1) (r_0065No1)
   3-phosphoshikimic acid + phosphoenolpyruvate + 8.2672e-06 prot_Q9P7R0 => 5-O-(1-carboxyvinyl)-3-phosphoshikimic acid + phosphate  (cytoplasm)
   Genes: ARO1_SCHPO

185. chorismate synthase (No1) (r_0279No1)
   5-O-(1-carboxyvinyl)-3-phosphoshikimic acid + 0.00031928 prot_O74413 => chorismate + phosphate  (cytoplasm)
   Genes: AROC_SCHPO

186. chorismate mutase (No1) (r_0278No1)
   chorismate + 7.6947e-07 prot_O13739 => prephenate  (cytoplasm)
   Genes: CHMU_SCHPO

187. prephenate dehydratase (No1) (r_0938No1)
   H+ + prephenate + 2.2584e-05 prot_O14361 => CO2 + H2O + keto-phenylpyruvate  (cytoplasm)
   Genes: PHA2_SCHPO

188. 3-deoxy-D-arabino-heptulosonate 7-phosphate synthetase (No2) (r_0042No2)
   2.3742e-05 prot_Q09755 + pmet_r_0042 => 7-phospho-2-dehydro-3-deoxy-D-arabino-heptonic acid + phosphate  (cytoplasm)
   Genes: AROF_SCHPO

189. pyruvate kinase (No1) (r_0962No1)
   ADP + H+ + phosphoenolpyruvate + 1.1973e-06 prot_Q10208 => ATP + pyruvate  (cytoplasm)
   Genes: KPYK_SCHPO

190. enolase (reversible) (arm) (arm_r_0366_REV)
   H2O + phosphoenolpyruvate => pmet_r_0366_REV  (cytoplasm)
   Genes: ENO12_SCHPO or ENO11_SCHPO

191. enolase (reversible) (No1) (r_0366_REVNo1)
   8.1531e-06 prot_Q8NKC2 + pmet_r_0366_REV => 2-phospho-D-glyceric acid  (cytoplasm)
   Genes: ENO12_SCHPO

192. phosphoglycerate mutase (reversible) (arm) (arm_r_0893_REV)
   2-phospho-D-glyceric acid => pmet_r_0893_REV  (cytoplasm)
   Genes: YFFL_SCHPO or PMGY_SCHPO

193. phosphoglycerate mutase (reversible) (No1) (r_0893_REVNo1)
   2.5253e-05 prot_O94461 + pmet_r_0893_REV => 3-phosphonato-D-glycerate(3-)  (cytoplasm)
   Genes: YFFL_SCHPO

194. phosphoglycerate kinase (reversible) (No1) (r_0892_REVNo1)
   3-phosphonato-D-glycerate(3-) + ATP + 7.8468e-07 prot_O60101 => 1,3-bisphospho-D-glycerate + ADP  (cytoplasm)
   Genes: PGK_SCHPO

195. glyceraldehyde-3-phosphate dehydrogenase (reversible) (No1) (r_0486_REVNo1)
   1,3-bisphospho-D-glycerate + H+ + NADH + 3.7742e-06 prot_P78958 => glyceraldehyde 3-phosphate + NAD + phosphate  (cytoplasm)
   Genes: G3P1_SCHPO

196. transaldolase (No1) (r_1048No1)
   glyceraldehyde 3-phosphate + sedoheptulose 7-phosphate + 1.213e-05 prot_O42700 => D-erythrose 4-phosphate + D-fructose 6-phosphate  (cytoplasm)
   Genes: TAL1_SCHPO

197. transketolase 2 (No1) (r_1050No1)
   D-erythrose 4-phosphate + D-xylulose 5-phosphate + 2.851e-06 prot_Q9URM2 => D-fructose 6-phosphate + glyceraldehyde 3-phosphate  (cytoplasm)
   Genes: TKT_SCHPO

198. phosphofructokinase (No1) (r_0886No1)
   ATP + D-fructose 6-phosphate + 7.7809e-07 prot_O42938 => ADP + D-fructose 1,6-bisphosphate + H+  (cytoplasm)
   Genes: PFKA_SCHPO

199. fructose-bisphosphate aldolase (No1) (r_0450No1)
   D-fructose 1,6-bisphosphate + 4.3066e-06 prot_P36580 => dihydroxyacetone phosphate + glyceraldehyde 3-phosphate  (cytoplasm)
   Genes: ALF_SCHPO

200. triose-phosphate isomerase (No1) (r_1054No1)
   dihydroxyacetone phosphate + 5.5556e-07 prot_P07669 => glyceraldehyde 3-phosphate  (cytoplasm)
   Genes: TPIS_SCHPO

201. fructose-bisphosphate aldolase (reversible) (No1) (r_0450_REVNo1)
   dihydroxyacetone phosphate + glyceraldehyde 3-phosphate + 0.13889 prot_P36580 => D-fructose 1,6-bisphosphate  (cytoplasm)
   Genes: ALF_SCHPO

202. transketolase 1 (reversible) (No1) (r_1049_REVNo1)
   glyceraldehyde 3-phosphate + sedoheptulose 7-phosphate + 2.851e-06 prot_Q9URM2 => D-xylulose 5-phosphate + ribose-5-phosphate  (cytoplasm)
   Genes: TKT_SCHPO

203. transketolase 1 (No1) (r_1049No1)
   D-xylulose 5-phosphate + ribose-5-phosphate + 2.851e-06 prot_Q9URM2 => glyceraldehyde 3-phosphate + sedoheptulose 7-phosphate  (cytoplasm)
   Genes: TKT_SCHPO

204. transketolase 2 (reversible) (No1) (r_1050_REVNo1)
   D-fructose 6-phosphate + glyceraldehyde 3-phosphate + 2.851e-06 prot_Q9URM2 => D-erythrose 4-phosphate + D-xylulose 5-phosphate  (cytoplasm)
   Genes: TKT_SCHPO

205. sedoheptulose 1,7-bisphosphate D-glyceraldehyde-3-phosphate-lyase (reversible) (No1) (r_0990_REVNo1)
   D-erythrose 4-phosphate + dihydroxyacetone phosphate + 0.13889 prot_P36580 => sedoheptulose 1,7-bisphosphate  (cytoplasm)
   Genes: ALF_SCHPO

206. sedoheptulose 1,7-bisphosphate D-glyceraldehyde-3-phosphate-lyase (No1) (r_0990No1)
   sedoheptulose 1,7-bisphosphate + 0.092593 prot_P36580 => D-erythrose 4-phosphate + dihydroxyacetone phosphate  (cytoplasm)
   Genes: ALF_SCHPO

207. transaldolase (reversible) (No1) (r_1048_REVNo1)
   D-erythrose 4-phosphate + D-fructose 6-phosphate + 1.213e-05 prot_O42700 => glyceraldehyde 3-phosphate + sedoheptulose 7-phosphate  (cytoplasm)
   Genes: TAL1_SCHPO

208. triose-phosphate isomerase (reversible) (No1) (r_1054_REVNo1)
   glyceraldehyde 3-phosphate + 1.6633e-08 prot_P07669 => dihydroxyacetone phosphate  (cytoplasm)
   Genes: TPIS_SCHPO

209. D-fructose 1-phosphate D-glyceraldehyde-3-phosphate-lyase (reversible) (No1) (r_0322_REVNo1)
   D-glyceraldehyde + dihydroxyacetone phosphate + 0.13889 prot_P36580 => D-fructose 1-phosphate  (cytoplasm)
   Genes: ALF_SCHPO

210. D-fructose 1-phosphate D-glyceraldehyde-3-phosphate-lyase (No1) (r_0322No1)
   D-fructose 1-phosphate + 4.5687e-05 prot_P36580 => D-glyceraldehyde + dihydroxyacetone phosphate  (cytoplasm)
   Genes: ALF_SCHPO

211. phosphofructokinase (s7p) (No1) (r_0887No1)
   ATP + sedoheptulose 7-phosphate + 7.7809e-07 prot_O42938 => ADP + H+ + sedoheptulose 1,7-bisphosphate  (cytoplasm)
   Genes: PFKA_SCHPO

212. ribulose 5-phosphate 3-epimerase (reversible) (No1) (r_0984_REVNo1)
   D-xylulose 5-phosphate + 2.1368e-07 prot_O14105 => D-ribulose 5-phosphate  (cytoplasm)
   Genes: RPE_SCHPO

213. ribose-5-phosphate isomerase (No1) (r_0982No1)
   D-ribulose 5-phosphate + 0.00013889 prot_Q9UTL3 => ribose-5-phosphate  (cytoplasm)
   Genes: RPIA_SCHPO

214. phosphoribosylpyrophosphate synthetase (arm) (arm_r_0916)
   ATP + ribose-5-phosphate => pmet_r_0916  (cytoplasm)
   Genes: (KPR1_SCHPO and KPR2_SCHPO) or (KPR2_SCHPO and KPR5_SCHPO)

215. phosphoribosylpyrophosphate synthetase (No1) (r_0916No1)
   pmet_r_0916 + 8.9318e-07 prot_O94413 + 8.9318e-07 prot_P41831 => AMP + H+ + PRPP  (cytoplasm)
   Genes: KPR1_SCHPO and KPR2_SCHPO

216. ATP phosphoribosyltransferase (No1) (r_0225No1)
   ATP + PRPP + 0.0064152 prot_P40373 => 5-phosphoribosyl-ATP + diphosphate  (cytoplasm)
   Genes: HIS1_SCHPO

217. phosphoribosyl-ATP pyrophosphatase (arm) (arm_r_0910)
   5-phosphoribosyl-ATP + H2O => pmet_r_0910  (cytoplasm)
   Genes: HISX_SCHPO or HIS2_SCHPO

218. phosphoribosyl-ATP pyrophosphatase (No1) (r_0910No1)
   7.9365e-06 prot_Q9P777 + pmet_r_0910 => 1-(5-phosphoribosyl)-5'-AMP + diphosphate + H+  (cytoplasm)
   Genes: HISX_SCHPO

219. phosphoribosyl-AMP cyclohydrolase (arm) (arm_r_0909)
   1-(5-phosphoribosyl)-5'-AMP + H2O => pmet_r_0909  (cytoplasm)
   Genes: HISX_SCHPO or HIS2_SCHPO

220. phosphoribosyl-AMP cyclohydrolase (No1) (r_0909No1)
   7.9365e-06 prot_Q9P777 + pmet_r_0909 => 1-(5-phospho-D-ribosyl)-5-[(5-phospho-D-ribosylamino)methylideneamino]imidazole-4-carboxamide  (cytoplasm)
   Genes: HISX_SCHPO

221. 1-(5-phosphoribosyl)-5-[(5-phosphoribosylamino)methylideneamino)imidazole-4-carboxamide isomerase (No1) (r_0007No1)
   1-(5-phospho-D-ribosyl)-5-[(5-phospho-D-ribosylamino)methylideneamino]imidazole-4-carboxamide + 8.6806e-06 prot_Q10184 => 5-[(5-phospho-1-deoxy-D-ribulos-1-ylamino)methylideneamino]-1-(5-phospho-D-ribosyl)imidazole-4-carboxamide  (cytoplasm)
   Genes: HIS4_SCHPO

222. phosphoribosyl-AMP cyclohydrolase (No2) (r_0909No2)
   2.8058e-05 prot_O59667 + pmet_r_0909 => 1-(5-phospho-D-ribosyl)-5-[(5-phospho-D-ribosylamino)methylideneamino]imidazole-4-carboxamide  (cytoplasm)
   Genes: HIS2_SCHPO

223. phosphoribosyl-ATP pyrophosphatase (No2) (r_0910No2)
   2.8058e-05 prot_O59667 + pmet_r_0910 => 1-(5-phosphoribosyl)-5'-AMP + diphosphate + H+  (cytoplasm)
   Genes: HIS2_SCHPO

224. phosphoribosylpyrophosphate synthetase (No2) (r_0916No2)
   pmet_r_0916 + 8.9318e-07 prot_O94413 + 8.9318e-07 prot_P87171 => AMP + H+ + PRPP  (cytoplasm)
   Genes: KPR2_SCHPO and KPR5_SCHPO

225. ribose-5-phosphate isomerase (reversible) (No1) (r_0982_REVNo1)
   ribose-5-phosphate + 8.0749e-08 prot_Q9UTL3 => D-ribulose 5-phosphate  (cytoplasm)
   Genes: RPIA_SCHPO

226. ribulose 5-phosphate 3-epimerase (No1) (r_0984No1)
   D-ribulose 5-phosphate + 2.1368e-07 prot_O14105 => D-xylulose 5-phosphate  (cytoplasm)
   Genes: RPE_SCHPO

227. phosphoglycerate mutase (reversible) (No2) (r_0893_REVNo2)
   3.3875e-06 prot_P36623 + pmet_r_0893_REV => 3-phosphonato-D-glycerate(3-)  (cytoplasm)
   Genes: PMGY_SCHPO

228. enolase (reversible) (No2) (r_0366_REVNo2)
   8.1531e-06 prot_P40370 + pmet_r_0366_REV => 2-phospho-D-glyceric acid  (cytoplasm)
   Genes: ENO11_SCHPO

229. enolase (No2) (r_0366No2)
   pmet_r_0366 + 1.2077e-06 prot_P40370 => H2O + phosphoenolpyruvate  (cytoplasm)
   Genes: ENO11_SCHPO

230. phosphoglycerate mutase (No2) (r_0893No2)
   3.3875e-06 prot_P36623 + pmet_r_0893 => 2-phospho-D-glyceric acid  (cytoplasm)
   Genes: PMGY_SCHPO

231. glycine hydroxymethyltransferase (reversible) (No2) (r_0502_REVNo2)
   1.7581e-05 prot_Q10104 + pmet_r_0502_REV => L-serine + THF  (cytoplasm)
   Genes: GLYM_SCHPO

232. glycine hydroxymethyltransferase (No2) (r_0502No2)
   pmet_r_0502 + 1.8519e-05 prot_Q10104 => 5,10-methylenetetrahydrofolate + H2O + L-glycine  (cytoplasm)
   Genes: GLYM_SCHPO

233. O-succinylhomoserine lyase (L-cysteine) (reversible) (No1) (r_0815_REVNo1)
   H+ + L-cystathionine + succinate + 5.913e-06 prot_O74314 => L-cysteine + O-succinyl-L-homoserine  (cytoplasm)
   Genes: MET7_SCHPO

234. O-succinylhomoserine lyase (L-cysteine) (No1) (r_0815No1)
   L-cysteine + O-succinyl-L-homoserine + 5.913e-06 prot_O74314 => H+ + L-cystathionine + succinate  (cytoplasm)
   Genes: MET7_SCHPO

235. homocitrate synthase (No1) (r_0543No1)
   2-oxoglutarate [nucleus] + acetyl-CoA [nucleus] + H2O [nucleus] + 5.4116e-05 prot_Q9Y823 [cytoplasm] => CoA [nucleus] + H+ [nucleus] + homocitrate [nucleus]
   Genes: HOSM_SCHPO

236. indole-3-glycerol-phosphate synthase (No1) (r_0566No1)
   1-(2-carboxyphenylamino)-1-deoxy-D-ribulose 5-phosphate + H+ + 2.5025e-05 prot_Q92370 => 1-C-(indol-3-yl)glycerol 3-phosphate + CO2 + H2O  (cytoplasm)
   Genes: TRPG_SCHPO

237. isocitrate dehydrogenase (NADP+), peroxisomal (No1) (r_0661No1)
   isocitrate [peroxisome] + NADP(+) [peroxisome] + 4.7646e-06 prot_O14254 [cytoplasm] => 2-oxoglutarate [peroxisome] + CO2 [peroxisome] + NADPH [peroxisome]
   Genes: IDHP_SCHPO

238. aspartate transaminase (No1) (r_0218No1)
   2-oxoglutarate [peroxisome] + L-aspartate [peroxisome] + 8.6266e-07 prot_O42652 [cytoplasm] => L-glutamate [peroxisome] + oxaloacetate [peroxisome]
   Genes: AATC_SCHPO

239. tyrosine transaminase (No1) (r_1065No1)
   3-(4-hydroxyphenyl)pyruvate [peroxisome] + L-glutamate [peroxisome] + 1.9841e-05 prot_O42652 [cytoplasm] => 2-oxoglutarate [peroxisome] + L-tyrosine [peroxisome]
   Genes: AATC_SCHPO

240. L-erythro-4-hydroxyglutamate:2-oxoglutarate aminotransferase (No1) (r_0683No1)
   2-oxoglutarate [peroxisome] + erythro-4-hydroxy-L-glutamic acid [peroxisome] + 8.6266e-07 prot_O42652 [cytoplasm] => 4-hydroxy-2-oxoglutarate [peroxisome] + L-glutamate [peroxisome]
   Genes: AATC_SCHPO

241. aspartate transaminase (reversible) (No1) (r_0218_REVNo1)
   L-glutamate [peroxisome] + oxaloacetate [peroxisome] + 4.8393e-07 prot_O42652 [cytoplasm] => 2-oxoglutarate [peroxisome] + L-aspartate [peroxisome]
   Genes: AATC_SCHPO

242. citrate synthase, peroxisomal (No1) (r_0301No1)
   acetyl-CoA [peroxisome] + H2O [peroxisome] + oxaloacetate [peroxisome] + 2.4802e-05 prot_Q10306 [cytoplasm] => citrate [peroxisome] + CoA [peroxisome] + H+ [peroxisome]
   Genes: CISY_SCHPO

243. L-allo-threonine aldolase (No1) (r_0675No1)
   L-allothreonine + 6.4599e-06 prot_O13940 => acetaldehyde + L-glycine  (cytoplasm)
   Genes: GLY1_SCHPO

244. L-hydroxyproline reductase (NADP) (No1) (r_0687No1)
   1-pyrroline-3-hydroxy-5-carboxylic acid + 2 H+ + NADPH + 4.0026e-07 prot_Q9P7Y7 => L-proline + NADP(+)  (cytoplasm)
   Genes: P5CR_SCHPO

245. L-threonine deaminase (No1) (r_0693No1)
   L-threonine [mitochondrion] + 9.6787e-07 prot_O94634 [cytoplasm] => 2-oxobutanoate [mitochondrion] + ammonium [mitochondrion]
   Genes: THDH_SCHPO

246. O-acetylhomoserine (thiol)-lyase (No1) (r_0812No1)
   methanethiol + O-acetyl-L-homoserine + 1.1574e-06 prot_O13326 => acetate + H+ + L-methionine  (cytoplasm)
   Genes: CYSD_SCHPO

247. O-acetylhomoserine (thiol)-lyase (No1) (r_0813No1)
   hydrogen sulfide + O-acetyl-L-homoserine + 1.1574e-06 prot_O13326 => acetate + H+ + L-homocysteine  (cytoplasm)
   Genes: CYSD_SCHPO

248. pyrroline-5-carboxylate reductase (No1) (r_0957No1)
   1-pyrroline-5-carboxylate + 2 H+ + NADPH + 4.0026e-07 prot_Q9P7Y7 => L-proline + NADP(+)  (cytoplasm)
   Genes: P5CR_SCHPO

249. citrate to cis-aconitate(3-), cytoplasmic (arm) (arm_r_0303)
   citrate => pmet_r_0303  (cytoplasm)
   Genes: ACON2_SCHPO or ACON_SCHPO

250. citrate to cis-aconitate(3-), cytoplasmic (No1) (r_0303No1)
   0.00019425 prot_Q9P7D4 + pmet_r_0303 => cis-aconitate + H2O  (cytoplasm)
   Genes: ACON2_SCHPO

251. cis-aconitate(3-) to isocitrate (arm) (arm_r_2305)
   cis-aconitate + H2O => pmet_r_2305  (cytoplasm)
   Genes: ACON2_SCHPO or ACON_SCHPO

252. cis-aconitate(3-) to isocitrate (No1) (r_2305No1)
   0.00019425 prot_Q9P7D4 + pmet_r_2305 => isocitrate  (cytoplasm)
   Genes: ACON2_SCHPO

253. cis-aconitate(3-) to isocitrate (reversible) (arm) (arm_r_2305_REV)
   isocitrate => pmet_r_2305_REV  (cytoplasm)
   Genes: ACON2_SCHPO or ACON_SCHPO

254. cis-aconitate(3-) to isocitrate (reversible) (No1) (r_2305_REVNo1)
   0.00019425 prot_Q9P7D4 + pmet_r_2305_REV => cis-aconitate + H2O  (cytoplasm)
   Genes: ACON2_SCHPO

255. citrate to cis-aconitate(3-), cytoplasmic (reversible) (arm) (arm_r_0303_REV)
   cis-aconitate + H2O => pmet_r_0303_REV  (cytoplasm)
   Genes: ACON2_SCHPO or ACON_SCHPO

256. citrate to cis-aconitate(3-), cytoplasmic (reversible) (No1) (r_0303_REVNo1)
   0.00019425 prot_Q9P7D4 + pmet_r_0303_REV => citrate  (cytoplasm)
   Genes: ACON2_SCHPO

257. citrate to cis-aconitate(3-), cytoplasmic (reversible) (No2) (r_0303_REVNo2)
   2.4331e-06 prot_O13966 + pmet_r_0303_REV => citrate  (cytoplasm)
   Genes: ACON_SCHPO

258. cis-aconitate(3-) to isocitrate (reversible) (No2) (r_2305_REVNo2)
   2.4331e-06 prot_O13966 + pmet_r_2305_REV => cis-aconitate + H2O  (cytoplasm)
   Genes: ACON_SCHPO

259. cis-aconitate(3-) to isocitrate (No2) (r_2305No2)
   2.4331e-06 prot_O13966 + pmet_r_2305 => isocitrate  (cytoplasm)
   Genes: ACON_SCHPO

260. citrate to cis-aconitate(3-), cytoplasmic (No2) (r_0303No2)
   2.4331e-06 prot_O13966 + pmet_r_0303 => cis-aconitate + H2O  (cytoplasm)
   Genes: ACON_SCHPO

261. glycine hydroxymethyltransferase (arm) (arm_r_0503)
   L-serine + THF => pmet_r_0503  (mitochondrion)
   Genes: GLYD_SCHPO or GLYM_SCHPO

262. glycine hydroxymethyltransferase (No1) (r_0503No1)
   1.8519e-05 prot_O13972 [cytoplasm] + pmet_r_0503 [mitochondrion] => 5,10-methylenetetrahydrofolate [mitochondrion] + H2O [mitochondrion] + L-glycine [mitochondrion]
   Genes: GLYD_SCHPO

263. glycine hydroxymethyltransferase (reversible) (arm) (arm_r_0503_REV)
   5,10-methylenetetrahydrofolate + H2O + L-glycine => pmet_r_0503_REV  (mitochondrion)
   Genes: GLYD_SCHPO or GLYM_SCHPO

264. glycine hydroxymethyltransferase (reversible) (No1) (r_0503_REVNo1)
   1.7581e-05 prot_O13972 [cytoplasm] + pmet_r_0503_REV [mitochondrion] => L-serine [mitochondrion] + THF [mitochondrion]
   Genes: GLYD_SCHPO

265. glycine hydroxymethyltransferase (reversible) (No2) (r_0503_REVNo2)
   1.7581e-05 prot_Q10104 [cytoplasm] + pmet_r_0503_REV [mitochondrion] => L-serine [mitochondrion] + THF [mitochondrion]
   Genes: GLYM_SCHPO

266. glycine hydroxymethyltransferase (No2) (r_0503No2)
   1.8519e-05 prot_Q10104 [cytoplasm] + pmet_r_0503 [mitochondrion] => 5,10-methylenetetrahydrofolate [mitochondrion] + H2O [mitochondrion] + L-glycine [mitochondrion]
   Genes: GLYM_SCHPO